One subsystem of EMBL GEMs Pontibacter actiniarum DSM 19842, a genome-scale metabolic model of Pontibacter actiniarum DSM 19842: 4 reactions and 3 genes.
The model file names no subsystems; reactions are grouped by the subsystem or pathway that their identifiers have in BiGG, VMH, KEGG or MetaCyc, so a group may be only a fragment of its pathway.

- L-2-Amino-3-oxobutanoate + CoA → Acetyl-CoA + Glycine in the cytosol. Glycine C acetyltransferase  irreversible (EC 2.3.1.37), encoded by WP_025608397.1.
- L-Homoserine + NAD+ ⇌ L-Aspartate 4-semialdehyde + H+ + NADH in the cytosol. HSDx (EC 1.1.1.3), encoded by WP_025604247.1.
- L-Allo-threonine → Acetaldehyde + Glycine in the cytosol. L-allo-Threonine Aldolase (EC 4.1.2.5), encoded by WP_025608611.1.
- L-Threonine → Acetaldehyde + Glycine in the cytosol. Threonine aldolase (EC 4.1.2.5), encoded by WP_025608611.1.

Genes: WP_025608397.1, WP_025604247.1, WP_025608611.1

Subsystem: Glycine, serine, alanine, and threonine metabolism